Protein export - Ruditapes philippinarum (Manila clam)
KEGG pathway rphi03060
Organism: Ruditapes philippinarum (Manila clam) (Eukaryotes > Animals > other Protostomes > Mollusks)
Genes are placed on KEGG's reference pathway by orthology. The organism may not use every step.
Class: Genetic Information Processing > Folding, sorting and degradation

## Genes
  132752386: signal recognition particle subunit SRP54 [K03106; EC 3.6.5.4]
  132735679: protein transport protein Sec61 subunit alpha [K10956]
  132755174: protein transport protein Sec61 subunit beta-like [K09481]
  132740602: translocation protein SEC62-like isoform X1 [K12275]
  132758124: translocation protein SEC63 homolog [K09540]
  132726471: endoplasmic reticulum chaperone BiP-like [K09490; EC 5.6.1.10]
  132749470: endoplasmic reticulum chaperone BiP-like [K09490; EC 5.6.1.10]
  132749903: signal recognition particle 9 kDa protein-like [K03109]
  132713052: signal recognition particle 14 kDa protein-like [K03104]
  132721264: signal recognition particle 14 kDa protein-like [K03104]
  132734608: signal recognition particle subunit SRP72-like [K03108]
  132737847: signal recognition particle subunit SRP68-like [K03107]
  132727677: signal recognition particle 19 kDa protein-like [K03105]
  132729893: signal recognition particle receptor subunit alpha-like [K13431]
  132752717: LOW QUALITY PROTEIN: signal recognition particle receptor subunit alpha-like [K13431]
  132728194: signal recognition particle receptor subunit beta-like [K12272]
  132722484: ATPase ASNA1 homolog [K01551; EC 7.3.2.7, 7.3.-.-]
  132755144: Golgi to ER traffic protein 4 homolog [K23387]
  132744832: ubiquitin-like protein 4A [K23388]
  132727123: guided entry of tail-anchored proteins factor 1-like [K22384]
  132733418: transmembrane protein 208-like [K27164]
  132725438: signal peptidase complex subunit 1-like [K12946; EC 3.4.-.-]
  132749544: signal peptidase complex subunit 2-like [K12947; EC 3.4.-.-]
  132730925: signal peptidase complex subunit 3-like [K12948; EC 3.4.-.-]
  132734385: signal peptidase complex subunit 3-like [K12948; EC 3.4.-.-]
  132735133: signal peptidase complex catalytic subunit SEC11A [K13280; EC 3.4.21.89]
  132723899: mitochondrial inner membrane protease subunit 1-like [K09647; EC 3.4.21.-]
  132743437: mitochondrial inner membrane protease subunit 1-like [K09647; EC 3.4.21.-]
  132716401: mitochondrial inner membrane protease subunit 2-like [K09648; EC 3.4.21.-]
  132736127: mitochondrial inner membrane protease subunit 2-like [K09648; EC 3.4.21.-]
